# One carbon pool by folate - Curtobacterium flaccumfaciens pv. flaccumfaciens P990
KEGG pathway cqf00670
Organism: Curtobacterium flaccumfaciens pv. flaccumfaciens P990 (Prokaryotes > Bacteria > Actinomycetota > Curtobacterium)
The steps and any description are KEGG's general ones. This genome's genes are matched to them by orthology.
Class: Metabolism > Metabolism of cofactors and vitamins

[Methionine degradation (module M00035, partly present)]
1) L-Methionine => S-Adenosyl-L-methionine. Orthophosphate + Diphosphate + S-Adenosyl-L-methionine <=> ATP + L-Methionine + H2O (R00177, EC 2.5.1.6). Catalysed by S-adenosylmethionine synthetase: GBG65_14870, GBG65_18540.
2) S-Adenosyl-L-methionine => S-Adenosyl-L-homocysteine. Reaction R04858. No gene is listed for this step.
3) S-Adenosyl-L-homocysteine => L-Homocysteine. S-Adenosyl-L-homocysteine + H2O <=> Adenosine + L-Homocysteine (R00192, EC 3.13.2.1). Catalysed by adenosylhomocysteinase: GBG65_00255, GBG65_04335.
4) L-Serine + L-Homocysteine => L-Cystathionine. L-Serine + L-Homocysteine <=> L-Cystathionine + H2O (R01290, EC 4.2.1.22). Catalysed by cystathionine beta-synthase: GBG65_01055.

[C1-unit interconversion, prokaryotes (module M00140, partly present)]
1) Tetrahydrofolate <=> 5,10-Methylenetetrahydrofolate. 5,10-Methylenetetrahydrofolate + Glycine + H2O <=> Tetrahydrofolate + L-Serine (R00945, EC 2.1.2.1). Catalysed by glycine hydroxymethyltransferase: GBG65_04790.
2) 5,10-Methylenetetrahydrofolate <=> 5,10-Methenyltetrahydrofolate. 5,10-Methylenetetrahydrofolate + NADP+ <=> 5,10-Methenyltetrahydrofolate + NADPH (R01220, EC 1.5.1.5). Catalysed by methylenetetrahydrofolate dehydrogenase (NADP+) / methenyltetrahydrofolate cyclohydrolase: GBG65_04785.
3) 5,10-Methenyltetrahydrofolate <=> 10-Formyltetrahydrofolate. 5,10-Methenyltetrahydrofolate + H2O <=> 10-Formyltetrahydrofolate + H+ (R01655, EC 3.5.4.9). Catalysed by methylenetetrahydrofolate dehydrogenase (NADP+) / methenyltetrahydrofolate cyclohydrolase: GBG65_04785.
4) 10-Formyltetrahydrofolate <=> Tetrahydrofolate. Reaction R00943. No gene is listed for this step.

[Further reactions]
  Betaine aldehyde => Betaine. Betaine aldehyde + NAD+ + H2O <=> Betaine + NADH + 2 H+ (R02565, EC 1.2.1.8). Catalysed by betaine-aldehyde dehydrogenase: GBG65_06975.
  Betaine aldehyde => Betaine. Betaine aldehyde + NADP+ + H2O <=> Betaine + NADPH + 2 H+ (R02566, EC 1.2.1.8). Catalysed by betaine-aldehyde dehydrogenase: GBG65_06975.
  Tetrahydrofolate <=> 5,10-Methylenetetrahydrofolate. [Protein]-S8-aminomethyldihydrolipoyllysine + Tetrahydrofolate <=> Dihydrolipoylprotein + 5,10-Methylenetetrahydrofolate + Ammonia (R04125, EC 2.1.2.10). Catalysed by glycine cleavage system T protein (aminomethyltransferase): gcvT (GBG65_11420).
  5,10-Methylenetetrahydrofolate <=> Dihydrofolate. dUMP + 5,10-Methylenetetrahydrofolate <=> Dihydrofolate + dTMP (R02101, EC 2.1.1.45). Catalysed by thymidylate synthase: GBG65_12810.
  Dihydrofolate <=> Tetrahydrofolate. Tetrahydrofolate + NAD+ <=> Dihydrofolate + NADH + H+ (R00936, EC 1.5.1.3). Catalysed by dihydrofolate reductase: GBG65_12815.
  Dihydrofolate <=> Tetrahydrofolate. Tetrahydrofolate + NADP+ <=> Dihydrofolate + NADPH + H+ (R00939, EC 1.5.1.3). Catalysed by dihydrofolate reductase: GBG65_12815.
  5,10-Methenyltetrahydrofolate => Folinic acid. Folinic acid <=> 5,10-Methenyltetrahydrofolate + H2O (R02300, EC 2.1.2.10). Catalysed by glycine cleavage system T protein (aminomethyltransferase): gcvT.
  Folinic acid => 5,10-Methenyltetrahydrofolate. ATP + Folinic acid + H+ <=> ADP + Orthophosphate + 5,10-Methenyltetrahydrofolate (R02301, EC 6.3.3.2). Catalysed by 5-formyltetrahydrofolate cyclo-ligase: GBG65_04250.
  5,10-Methenyltetrahydrofolate => Tetrahydrofolate. 5'-Phosphoribosylglycinamide + 5,10-Methenyltetrahydrofolate + H2O <=> 5'-Phosphoribosyl-N-formylglycinamide + Tetrahydrofolate (R04326, EC 2.1.2.2). Catalysed by phosphoribosylglycinamide formyltransferase 1: GBG65_05015.
  10-Formyltetrahydrofolate => Tetrahydrofolate. 10-Formyltetrahydrofolate + H2O <=> Formate + Tetrahydrofolate (R00944, EC 3.5.1.10). Catalysed by formyltetrahydrofolate deformylase: purU (GBG65_04825).
  10-Formyltetrahydrofolate <=> Tetrahydrofolate. 10-Formyltetrahydrofolate + 5'-Phosphoribosylglycinamide <=> Tetrahydrofolate + 5'-Phosphoribosyl-N-formylglycinamide (R04325, EC 2.1.2.2). Catalysed by phosphoribosylglycinamide formyltransferase 1: GBG65_05015.
  10-Formyltetrahydrofolate <=> Tetrahydrofolate. 10-Formyltetrahydrofolate + 1-(5'-Phosphoribosyl)-5-amino-4-imidazolecarboxamide <=> Tetrahydrofolate + 1-(5'-Phosphoribosyl)-5-formamido-4-imidazolecarboxamide (R04560, EC 2.1.2.3). Catalysed by phosphoribosylaminoimidazolecarboxamide formyltransferase / IMP cyclohydrolase: purH (GBG65_05010).
  Folate => Tetrahydrofolate. Tetrahydrofolate + 2 NAD+ <=> Folate + 2 NADH + 2 H+ (R00937, EC 1.5.1.3). Catalysed by dihydrofolate reductase: GBG65_12815.
  Folate => Tetrahydrofolate. Tetrahydrofolate + 2 NADP+ <=> Folate + 2 NADPH + 2 H+ (R00940, EC 1.5.1.3). Catalysed by dihydrofolate reductase: GBG65_12815.
  Folate <=> Dihydrofolate. Dihydrofolate + NAD+ <=> Folate + NADH + H+ (R02235, EC 1.5.1.3). Catalysed by dihydrofolate reductase: GBG65_12815.
  Folate <=> Dihydrofolate. Dihydrofolate + NADP+ <=> Folate + NADPH + H+ (R02236, EC 1.5.1.3). Catalysed by dihydrofolate reductase: GBG65_12815.

[Other genes on the map]
  gcvP (GBG65_11430): aminomethyl-transferring glycine dehydrogenase [K00281; EC 1.4.4.2]
  lpdA (GBG65_16505): dihydrolipoyl dehydrogenase [K00382; EC 1.8.1.4]
  gcvH (GBG65_11425): glycine cleavage system protein GcvH [K02437]

[Modules complete in this genome]
  Glycine cleavage system (M00621)
